Tetrahydrobiopterin biosynthesis in Anabas testudineus

Class: Cofactor biosynthesis. Proteins placed by automatic annotation (unreviewed entries).

Sub-pathway: tetrahydrobiopterin from 7,8-dihydroneopterin triphosphate
Step 1 of 3: 6-pyruvoyltetrahydropterin synthase (EC 4.2.3.12). Genes: PTS (A0A3Q1JII3)
  7,8-dihydroneopterin 3'-triphosphate = 6-pyruvoyl-5,6,7,8-tetrahydropterin + triphosphate + H(+) [RHEA:22048]
